Organism: Quercus lobata
Source: ValleyoakCyc enzyme list, placed on PMN pathways by enzyme name (computationally predicted pathway/genome database)

Steps:
1. a 7,8-dihydrofolate + NADPH + H+ => a tetrahydrofolate + NADP+ (EC 1.5.1.3)
   enzyme: dihydrofolate reductase, encoded by QL07P015340, QL09P016939, QL02P009412, QL02P009415, QL11P044277
   follows step 3
2. L-serine + a tetrahydrofolate <=> glycine + a 5,10-methylenetetrahydrofolate + H2O (EC 2.1.2.1)
   enzyme: 5,10-methylenetetrahydrofolate:glycine hydroxymethyltransferase, encoded by QL05P000849, QL05P001139, QL06P025780, QL06P037307, QL06P037328, QL08P016926, QL08P057033, QL02P001520, QL09P023356, QL02P065562, QL02P099368, QL12P023387, QL12P035455, QL12P039952, QL93P0869_0065, QL93P1879_0003, QL93P2009_0008
3. a 5,10-methylenetetrahydrofolate + dUMP => dTMP + a 7,8-dihydrofolate (EC 2.1.1.45)
   enzyme: thymidylate synthase, encoded by QL02P009412, QL02P009415, QL11P044277

Genes (22): QL07P015340, QL09P016939, QL02P009412, QL02P009415, QL11P044277, QL05P000849, QL05P001139, QL06P025780, QL06P037307, QL06P037328, QL08P016926, QL08P057033, SHM3, QL09P023356, QL02P065562, QL02P099368, QL12P023387, SHM7, QL12P039952, QL93P0869_0065, QL93P1879_0003, QL93P2009_0008

Pathway name: dTMP de novo biosynthesis (mitochondrial)

Identifier: PWY66-385
Pathway class: Nucleoside and Nucleotide Biosynthesis
Evidence in the reference record: computational
